Organism: Triticum dicoccoides
Source: MapMan bin assignment (PLAZA 5.0)

Genes assigned to this bin (3):
- LOC119317311 (probable enoyl-CoA hydratase 2, mitochondrial)
- TRIDC6BG044360
- LOC119323526 (probable enoyl-CoA hydratase 2, mitochondrial)

MapMan bin: Amino acid metabolism > degradation > branched-chain amino acid > leucine > methylglutaconyl-CoA hydratase
Identifier: 4.2.7.5.3
Parent bin: Amino acid metabolism > degradation > branched-chain amino acid > leucine
